EMBL GEMs Knoellia flava TL1: TCA cycle
Organism: Knoellia flava TL1
4 reactions and 4 genes.
The model file names no subsystems; reactions are grouped by the subsystem or pathway that their identifiers have in BiGG, VMH, KEGG or MetaCyc, so a group may be only a fragment of its pathway.

- 2-Oxoglutarate + CoA + H+ + Oxidized ferredoxin -> CO2 + Succinyl-CoA + Reduced ferredoxin in the cytosol. 2-oxoglutarate synthase (rev) (EC 1.2.7.3), no gene assigned.
- ATP + Bicarbonate + Pyruvate -> ADP + H+ + Oxaloacetate + Phosphate in the cytosol. Pyruvate carboxylase (EC 6.4.1.1), encoded by WP_035946635.1 or WP_035948508.1 or WP_035950653.1.
- NAD+ + Dihydrolipoamide -> H+ + NADH + Lipoamide in the cytosol. Pyruvate dehydrogenase (dihydrolipoamide dehydrogenase) reversible (EC 1.8.1.4), encoded by WP_035950069.1.
- 2-Oxoglutarate + H+ + Lipoamide <-> CO2 + S Succinyldihydrolipoamide in the cytosol. Oxoglutarate dehydrogenase (lipoamide) (EC 1.2.4.2), no gene assigned.

Genes: WP_035946635.1, WP_035948508.1, WP_035950653.1, WP_035950069.1